Pathway: Steroid degradation - Sporosarcina psychrophila
KEGG pathway spsy00984
Organism: Sporosarcina psychrophila (Prokaryotes > Bacteria > Bacilli > Sporosarcina)
The steps and any description are KEGG's general ones. This genome's genes are matched to them by orthology.
Class: Metabolism > Xenobiotics biodegradation and metabolism

## Reactions
3-[(3aS,4S,5R,7aS)-5-Hydroxy-7a-methyl-1-oxooctahydro-1H-inden-4-yl]-3-oxopropanoyl-CoA => Acetyl-CoA + (3aS,4S,5R,7aS)-5-Hydroxy-7a-methyl-1-oxooctahydro-1H-indene-4-carboxyl-CoA. 3-[(3aS,4S,5R,7aS)-5-Hydroxy-7a-methyl-1-oxooctahydro-1H-inden-4-yl]-3-oxopropanoyl-CoA + CoA <=> (3aS,4S,5R,7aS)-5-Hydroxy-7a-methyl-1-oxooctahydro-1H-indene-4-carboxyl-CoA + Acetyl-CoA (R13479, EC 2.3.1.16). Catalysed by acetyl-CoA acyltransferase: AZE41_04875, AZE41_20580.
9-Carboxy-6-methyl-3,7-dioxononanoyl-CoA => Acetyl-CoA + 7-Carboxy-4-methyl-5-oxoheptanoyl-CoA. 9-Carboxy-6-methyl-3,7-dioxononanoyl-CoA + CoA <=> 7-Carboxy-4-methyl-5-oxoheptanoyl-CoA + Acetyl-CoA (R13483, EC 2.3.1.16). Catalysed by acetyl-CoA acyltransferase: AZE41_04875, AZE41_20580.
3,24-Dioxocholest-4-en-26-oyl-CoA => Propanoyl-CoA + 3-Oxochol-4-en-24-oyl-CoA. 3,24-Dioxocholest-4-en-26-oyl-CoA + CoA <=> 3-Oxochol-4-en-24-oyl-CoA + Propanoyl-CoA (R13467, EC 2.3.1.16). Catalysed by acetyl-CoA acyltransferase: AZE41_04875, AZE41_20580.
3,22-Dioxochol-4-en-24-oyl-CoA => Acetyl-CoA + 3-Oxopregnene-20-carboxyl-CoA. 3,22-Dioxochol-4-en-24-oyl-CoA + CoA <=> 3-Oxopregnene-20-carboxyl-CoA + Acetyl-CoA (R13471, EC 2.3.1.16). Catalysed by acetyl-CoA acyltransferase: AZE41_04875, AZE41_20580.
